MapMan bin: Cytoskeleton organisation > microfilament network > actin polymerisation > Arp2/3 actin polymerization initiation complex > component Arp3
Species: Physcomitrium patens
Database: MapMan bin assignment (MapMan store resource 542)
Identifier: 20.2.2.1.2
Parent bin: Cytoskeleton organisation > microfilament network > actin polymerisation > Arp2/3 actin polymerization initiation complex

Genes assigned to this bin (2):
- pp3c21_17450v3.1
- pp3c22_11480v3.1
